MapMan bin: Protein homeostasis > ubiquitin-proteasome system > 26S proteasome > 19S regulatory particle > non-ATPase components
Species: Actinidia chinensis
Database: MapMan bin assignment (PLAZA 5.0)
Identifier: 19.2.5.2.2
Parent bin: Protein homeostasis > ubiquitin-proteasome system > 26S proteasome > 19S regulatory particle
Child terms with annotated genes: Protein homeostasis > ubiquitin-proteasome system > 26S proteasome > 19S regulatory particle > non-ATPase components > regulatory component RPN1 (1); Protein homeostasis > ubiquitin-proteasome system > 26S proteasome > 19S regulatory particle > non-ATPase components > regulatory component RPN11 (1); Protein homeostasis > ubiquitin-proteasome system > 26S proteasome > 19S regulatory particle > non-ATPase components > regulatory component RPN12 (2); Protein homeostasis > ubiquitin-proteasome system > 26S proteasome > 19S regulatory particle > non-ATPase components > regulatory component RPN13 (1); Protein homeostasis > ubiquitin-proteasome system > 26S proteasome > 19S regulatory particle > non-ATPase components > regulatory component RPN2 (2); Protein homeostasis > ubiquitin-proteasome system > 26S proteasome > 19S regulatory particle > non-ATPase components > regulatory component RPN3 (4); Protein homeostasis > ubiquitin-proteasome system > 26S proteasome > 19S regulatory particle > non-ATPase components > regulatory component RPN5 (3); Protein homeostasis > ubiquitin-proteasome system > 26S proteasome > 19S regulatory particle > non-ATPase components > regulatory component RPN6 (4); Protein homeostasis > ubiquitin-proteasome system > 26S proteasome > 19S regulatory particle > non-ATPase components > regulatory component RPN7 (2); Protein homeostasis > ubiquitin-proteasome system > 26S proteasome > 19S regulatory particle > non-ATPase components > regulatory component RPN8 (3); Protein homeostasis > ubiquitin-proteasome system > 26S proteasome > 19S regulatory particle > non-ATPase components > regulatory component RPN9 (3); Protein homeostasis > ubiquitin-proteasome system > 26S proteasome > 19S regulatory particle > non-ATPase components > regulatory component RPN10 (3)

Protein homeostasis > ubiquitin-proteasome system > 26S proteasome > 19S regulatory particle > non-ATPase components > regulatory component RPN1 (1):
- Actinidia39328

Protein homeostasis > ubiquitin-proteasome system > 26S proteasome > 19S regulatory particle > non-ATPase components > regulatory component RPN11 (1):
- Actinidia38051

Protein homeostasis > ubiquitin-proteasome system > 26S proteasome > 19S regulatory particle > non-ATPase components > regulatory component RPN12 (2):
- Actinidia22742
- Actinidia22185

Protein homeostasis > ubiquitin-proteasome system > 26S proteasome > 19S regulatory particle > non-ATPase components > regulatory component RPN13 (1):
- Actinidia07565

Protein homeostasis > ubiquitin-proteasome system > 26S proteasome > 19S regulatory particle > non-ATPase components > regulatory component RPN2 (2):
- Actinidia39965
- Actinidia28518

Protein homeostasis > ubiquitin-proteasome system > 26S proteasome > 19S regulatory particle > non-ATPase components > regulatory component RPN3 (4):
Actinidia20519, Actinidia21467, Actinidia32036, Actinidia39158

Protein homeostasis > ubiquitin-proteasome system > 26S proteasome > 19S regulatory particle > non-ATPase components > regulatory component RPN5 (3):
Actinidia09839, Actinidia12222, Actinidia28437

Protein homeostasis > ubiquitin-proteasome system > 26S proteasome > 19S regulatory particle > non-ATPase components > regulatory component RPN6 (4):
Actinidia12301 Actinidia19933 Actinidia31963 Actinidia33228

Protein homeostasis > ubiquitin-proteasome system > 26S proteasome > 19S regulatory particle > non-ATPase components > regulatory component RPN7 (2):
Actinidia16191, Actinidia25611

Protein homeostasis > ubiquitin-proteasome system > 26S proteasome > 19S regulatory particle > non-ATPase components > regulatory component RPN8 (3):
- Actinidia13920
- Actinidia00936
- Actinidia33941

Protein homeostasis > ubiquitin-proteasome system > 26S proteasome > 19S regulatory particle > non-ATPase components > regulatory component RPN9 (3):
- Actinidia14774
- Actinidia18141
- Actinidia29279

Protein homeostasis > ubiquitin-proteasome system > 26S proteasome > 19S regulatory particle > non-ATPase components > regulatory component RPN10 (3):
Actinidia35663, Actinidia17431, Actinidia22965
